One subsystem of EMBL GEMs Capnocytophaga gingivalis ATCC 33624, a genome-scale metabolic model of Capnocytophaga gingivalis ATCC 33624: 3 reactions and 2 genes.
The model file names no subsystems; reactions are grouped by the subsystem or pathway that their identifiers have in BiGG, VMH, KEGG or MetaCyc, so a group may be only a fragment of its pathway.

reaction | equation | compartment | EC | gene rule | PMID
Dihydroneopterin aldolase | Dihydroneopterin → Glycolaldehyde + 2 Amino 4 hydroxy 6 hydroxymethyl 7 8 dihydropteridine | cytosol | - | - | -
Dihydropteroate synthase | 4-Aminobenzoate + 2 Amino 4 hydroxy 6 hydroxymethyl 7 8 dihydropteridine → Dihydropteroate + H2O | cytosol | - | WP_002668727.1 | -
PABB | Chorismate + Ammonium → 4-amino-4-deoxychorismate + H2O | cytosol | 2.6.1.85 | WP_002668133.1 | -

Subsystem: Folate biosynthesis